MapMan bin: Multi-process regulation > circadian clock system > circadian clock regulator (TIC)
Species: Musa acuminata
Database: MapMan bin assignment (PLAZA 5.0)
Identifier: 27.1.7
Parent bin: Multi-process regulation > circadian clock system

Genes assigned to this bin (4):
Ma02_g14260 Ma04_g27520 Ma04_g27550 Ma05_g14670
